L-homocysteine biosynthesis in Odobenus rosmarus divergens

Class: Amino-acid biosynthesis. Proteins placed by automatic annotation (unreviewed entries).

Sub-pathway: L-homocysteine from S-adenosyl-L-homocysteine
Step 1 of 1: adenosylhomocysteinase (EC 3.13.2.1). Genes: AHCY (A0A2U3VEL2), AHCYL2 (A0A2U3VS03), AHCYL1 (A0A2U3WF17)
  S-adenosyl-L-homocysteine + H2O = L-homocysteine + adenosine [RHEA:21708]
